Alpha-ribazole biosynthesis in Caenibius tardaugens NBRC 16725

Class: Nucleoside biosynthesis. Proteins placed by automatic annotation (unreviewed entries).

Sub-pathway: alpha-ribazole from 5,6-dimethylbenzimidazole
Step 1 of 2: nicotinate-nucleotide--dimethylbenzimidazole phosphoribosyltransferase (EC 2.4.2.21). Genes: cobT (NT2_06_01050, U2Y8S7)
  5,6-dimethylbenzimidazole + nicotinate beta-D-ribonucleotide = alpha-ribazole 5'-phosphate + nicotinate + H(+) [RHEA:11196]
